Pantothenate and CoA biosynthesis - Mycobacteroides saopaulense
KEGG pathway msao00770
Organism: Mycobacteroides saopaulense (Prokaryotes > Bacteria > Actinomycetota > Mycobacteroides)
Derived from the reference map by orthology, which does not show that the pathway is active here.
Class: Metabolism > Metabolism of cofactors and vitamins

[Pantothenate biosynthesis, valine/L-aspartate => pantothenate (module M00119, complete in this genome)]
1) L-Valine <=> 3-Methyl-2-oxobutanoic acid. L-Valine + 2-Oxoglutarate <=> 3-Methyl-2-oxobutanoic acid + L-Glutamate (R01214, EC 2.6.1.42). Catalysed by branched-chain amino acid aminotransferase: MYCSP_08510.
2) 3-Methyl-2-oxobutanoic acid => 2-Dehydropantoate. 5,10-Methylenetetrahydrofolate + 3-Methyl-2-oxobutanoic acid + H2O <=> Tetrahydrofolate + 2-Dehydropantoate (R01226, EC 2.1.2.11). Catalysed by 3-methyl-2-oxobutanoate hydroxymethyltransferase: MYCSP_08325.
3) 2-Dehydropantoate <=> (R)-Pantoate. (R)-Pantoate + NADP+ <=> 2-Dehydropantoate + NADPH + H+ (R02472, EC 1.1.1.169). Catalysed by 2-dehydropantoate 2-reductase: MYCSP_13095.
4) New starting compound: L-Aspartate => beta-Alanine. L-Aspartate <=> beta-Alanine + CO2 (R00489, EC 4.1.1.11). Catalysed by aspartate 1-decarboxylase: MYCSP_02295.
5) (R)-Pantoate + beta-Alanine => Pantothenate. ATP + (R)-Pantoate + beta-Alanine <=> AMP + Diphosphate + Pantothenate (R02473, EC 6.3.2.1). Catalysed by pantoate--beta-alanine ligase: MYCSP_02290.

[Coenzyme A biosynthesis, pantothenate => CoA (module M00120, complete in this genome)]
1) Pantothenate => D-4'-Phosphopantothenate. ATP + Pantothenate <=> ADP + D-4'-Phosphopantothenate (R03018, EC 2.7.1.33). Catalysed by type I pantothenate kinase: MYCSP_05435; type III pantothenate kinase: MYCSP_02300.
2) D-4'-Phosphopantothenate => (R)-4'-Phosphopantothenoyl-L-cysteine. CTP + D-4'-Phosphopantothenate + L-Cysteine <=> CMP + Diphosphate + (R)-4'-Phosphopantothenoyl-L-cysteine (R04231, EC 6.3.2.5). Catalysed by phosphopantothenoylcysteine decarboxylase / phosphopantothenate---cysteine ligase: MYCSP_12575.
3) (R)-4'-Phosphopantothenoyl-L-cysteine => Pantetheine 4'-phosphate. (R)-4'-Phosphopantothenoyl-L-cysteine <=> Pantetheine 4'-phosphate + CO2 (R03269, EC 4.1.1.36). Catalysed by phosphopantothenoylcysteine decarboxylase / phosphopantothenate---cysteine ligase: MYCSP_12575.
4) Pantetheine 4'-phosphate <=> Dephospho-CoA. ATP + Pantetheine 4'-phosphate <=> Diphosphate + Dephospho-CoA (R03035, EC 2.7.7.3). Catalysed by pantetheine-phosphate adenylyltransferase: MYCSP_14855.
5) Dephospho-CoA => CoA. ATP + Dephospho-CoA <=> ADP + CoA (R00130, EC 2.7.1.24). Catalysed by dephospho-CoA kinase: coaE (MYCSP_11460).

[Further reactions]
- 3-Aminopropanal => beta-Alanine. 3-Aminopropanal + NAD+ + H2O <=> beta-Alanine + NADH + H+ (R00904, EC 1.2.1.3). Catalysed by aldehyde dehydrogenase (NAD+): MYCSP_05380, MYCSP_20905, MYCSP_21480.
- CoA + Apo-[acyl-carrier protein] => Acyl-carrier protein + Adenosine 3',5'-bisphosphate. CoA + Apo-[acyl-carrier protein] <=> Adenosine 3',5'-bisphosphate + Acyl-carrier protein (R01625, EC 2.7.8.7). Catalysed by holo-[acyl-carrier protein] synthase: MYCSP_06755.
- Pyruvate => (S)-2-Acetolactate. (S)-2-Acetolactate + CO2 <=> 2 Pyruvate (R00226, EC 2.2.1.6). Catalysed by acetolactate synthase I/II/III large subunit: MYCSP_09275, MYCSP_15150; acetolactate synthase I/III small subunit: MYCSP_15145.
- (S)-2-Acetolactate => (R)-2,3-Dihydroxy-3-methylbutanoate. (R)-2,3-Dihydroxy-3-methylbutanoate + NADP+ <=> (S)-2-Acetolactate + NADPH + H+ (R04439, EC 1.1.1.86). Catalysed by ketol-acid reductoisomerase: MYCSP_15140.
- (R)-2,3-Dihydroxy-3-methylbutanoate => 3-Methyl-2-oxobutanoic acid. (R)-2,3-Dihydroxy-3-methylbutanoate <=> 3-Methyl-2-oxobutanoic acid + H2O (R04441, EC 4.2.1.9). Catalysed by dihydroxy-acid dehydratase: MYCSP_21165.
- 5,6-Dihydrouracil => 3-Ureidopropionate. 5,6-Dihydrouracil + H2O <=> 3-Ureidopropionate (R02269, EC 3.5.2.2). Catalysed by dihydropyrimidinase: MYCSP_12555.
- 3-Ureidopropionate => beta-Alanine. 3-Ureidopropionate + H2O <=> beta-Alanine + CO2 + Ammonia (R00905, EC 3.5.1.6). Catalysed by beta-ureidopropionase: MYCSP_12560.
- Pantetheine => Pantetheine 4'-phosphate. ATP + Pantetheine <=> ADP + Pantetheine 4'-phosphate (R02971, EC 2.7.1.33). Catalysed by type I pantothenate kinase: MYCSP_05435; type III pantothenate kinase: MYCSP_02300.
- N-((R)-Pantothenoyl)-L-cysteine => (R)-4'-Phosphopantothenoyl-L-cysteine. ATP + N-((R)-Pantothenoyl)-L-cysteine <=> ADP + (R)-4'-Phosphopantothenoyl-L-cysteine (R04391, EC 2.7.1.33). Catalysed by type I pantothenate kinase: MYCSP_05435; type III pantothenate kinase: MYCSP_02300.

[Modules complete in this genome]
- Valine/isoleucine biosynthesis, pyruvate => valine / 2-oxobutanoate => isoleucine (M00019)
- Pantothenate biosynthesis, valine/L-aspartate => pantothenate (M00119)
- Coenzyme A biosynthesis, pantothenate => CoA (M00120)
